Pathway: ABC transporters - Pediococcus acidilactici
KEGG pathway paci02010
Organism: Pediococcus acidilactici (Prokaryotes > Bacteria > Bacilli > Pediococcus)
Derived from the reference map by orthology, which does not show that the pathway is active here.
Class: Environmental Information Processing > Membrane transport

The ATP-binding cassette (ABC) transporters form one of the largest known protein families, and are widespread in bacteria, archaea, and eukaryotes. They couple ATP hydrolysis to active transport of a wide variety of substrates such as ions, sugars, lipids, sterols, peptides, proteins, and drugs. The structure of a prokaryotic ABC transporter usually consists of three components; typically two integral membrane proteins each having six transmembrane segments, two peripheral proteins that bind and hydrolyze ATP, and a periplasmic (or lipoprotein) substrate-binding protein. Many of the genes for the three components form operons as in fact observed in many bacterial and archaeal genomes. On the other hand, in a typical eukaryotic ABC transporter, the membrane spanning protein and the ATP-binding protein are fused, forming a multi-domain protein with the membrane-spanning domain (MSD) and the nucleotide-binding domain (NBD).

Interactions and regulation (reference wiring, genes placed by orthology):
  Key: -> activation, -| inhibition, => induced expression, =| repressed expression, --- binding, -+- dissociation, ..> indirect effect, -/- lost interaction, ... state change.
  Orthophosphate is linked to the complex of A4V11_08965 [pstB]/A4V11_08970 [pstB] + A4V11_08960 [pstA] + A4V11_08955 [pstC] + A4V11_08950 [pstS] (relation type not given)
  Teichoic acid is linked to the complex of A4V11_05445 [tagH] + A4V11_05450 [tagG] (relation type not given)
  L-Aspartate/L-Glutamate/L-Glutamine is linked to the complex of A4V11_08760 [peb1A] + A4V11_08765 [peb1B]/A4V11_08770 [peb1B] + A4V11_08755 [peb1C] (relation type not given)
  Spermidine/Putrescine is linked to A4V11_09505 [potC] (relation type not given)
  L-Arginine/L-Lysine/L-Histidine is linked to the complex of A4V11_02625 [artQ] + glnQ (relation type not given)
  Betaine/Choline/L-Proline is linked to the complex of A4V11_05765 [opuA]/A4V11_07845 [opuA] + A4V11_05750 [opuBD]/A4V11_05760 [opuBD] + A4V11_05755 [opuC]/A4V11_07840 [opuC] (relation type not given)
  D-Methionine is linked to the complex of A4V11_03500 [metN] + A4V11_03495 [metI] + A4V11_03490 [metQ] (relation type not given)
  Biotin is linked to A4V11_05390 [bioY] (relation type not given)
  Biotin is linked to the complex of A4V11_09280 [ecfT]/A4V11_04150 [ecfT]/A4V11_08190 [ecfT] + cbiO + A4V11_05390 [bioY] + A4V11_04155 [ecfA2] (relation type not given)

Genes:
  A4V11_09505: glycoside:cation symporter [K11070]
  A4V11_05755: glycine/betaine ABC transporter substrate-binding protein [K05845]
  A4V11_07840: glycine/betaine ABC transporter permease [K05845]
  A4V11_05750: amino acid ABC transporter permease [K05846]
  A4V11_05760: choline ABC transporter permease [K05846]
  A4V11_05765: glycine/betaine ABC transporter ATP-binding protein [K05847; EC 7.6.2.9]
  A4V11_07845: ABC transporter ATP-binding protein [K05847; EC 7.6.2.9]
  A4V11_05920: D-ribose pyranase [K06726; EC 5.4.99.62]
  A4V11_08950: phosphate ABC transporter substrate-binding protein [K02040]
  A4V11_08955: phosphate ABC transporter permease subunit PstC [K02037]
  A4V11_08960: phosphate ABC transporter, permease protein PstA [K02038]
  A4V11_08965: phosphate ABC transporter ATP-binding protein [K02036; EC 7.3.2.1]
  A4V11_08970: phosphate ABC transporter ATP-binding protein [K02036; EC 7.3.2.1]
  A4V11_08760: glutamine ABC transporter substrate-binding protein [K10039]
  A4V11_08765: glutamine ABC transporter permease [K10040]
  A4V11_08770: glutamine ABC transporter permease [K10040]
  A4V11_08755: amino acid ABC transporter ATP-binding protein [K10041; EC 7.4.2.1]
  A4V11_02625: ABC transporter permease [K17077]
  glnQ (A4V11_02620): glutamine ABC transporter ATP-binding protein [K23060; EC 7.4.2.1]
  A4V11_03490: methionine ABC transporter substrate-binding protein [K02073]
  A4V11_03495: methionine ABC transporter permease [K02072]
  A4V11_03500: methionine ABC transporter ATP-binding protein [K02071]
  A4V11_05390: BioY protein [K03523]
  A4V11_09280: ABC transporter permease [K16785]
  A4V11_04150: cobalt ABC transporter ATP-binding protein [K16785]
  A4V11_08190: hypothetical protein [K16785]
  cbiO (A4V11_04160): energy-coupling factor transporter ATPase [K16786; EC 7.-.-.-]
  A4V11_04155: energy-coupling factor transporter ATPase [K16787; EC 7.-.-.-]
  A4V11_09310: multidrug ABC transporter permease [K11051]
  A4V11_09315: ABC transporter ATP-binding protein [K11050]
  A4V11_05450: Teichoic acid translocation permease TagG [K09692]
  A4V11_05445: teichoic acid ABC transporter ATP-binding protein [K09693; EC 7.5.2.4]
  A4V11_01900: lantibiotic ABC transporter permease [K20491]
  A4V11_02010: hypothetical protein [K20491]
  A4V11_01895: lantibiotic ABC transporter permease [K20492]
  A4V11_02005: hypothetical protein [K20492]
  A4V11_01905: lantibiotic ABC transporter ATP-binding protein [K20490]
  A4V11_02015: lantibiotic ABC transporter ATP-binding protein [K20490]
  A4V11_05780: multidrug ABC transporter permease [K18104; EC 7.6.2.2]
  A4V11_03630: multidrug ABC transporter ATP-binding protein [K18887]
  A4V11_03625: multidrug ABC transporter ATP-binding protein [K18888]
  A4V11_06970: ABC-F type ribosomal protection protein [K19350]
